One subsystem of EMBL GEMs Desulfovibrio hydrothermalis AM13 DSM 14728, a genome-scale metabolic model of Desulfovibrio hydrothermalis AM13 DSM 14728: 29 reactions and 17 genes.
The model file names no subsystems; reactions are grouped by the subsystem or pathway that their identifiers have in BiGG, VMH, KEGG or MetaCyc, so a group may be only a fragment of its pathway.

reaction | equation | compartment | EC | gene rule | PMID
Calcium / sodium antiporter (1:1) | Calcium [cytosol] + Sodium [periplasm] <=> Sodium [cytosol] + Calcium [periplasm] | several | - | WP_015336375.1 | -
Chloride transport out via proton antiport (2:1) (periplasm) | H+ [cytosol] + 2 Chloride [periplasm] => 2 Chloride [cytosol] + H+ [periplasm] | several | - | WP_015337878.1 | -
Fe-enterobactin transport via ABC system (periplasm) | ATP [cytosol] + H2O [cytosol] + Fe-enterobactin [periplasm] => ADP [cytosol] + Fe-enterobactin [cytosol] + H+ [cytosol] + Phosphate [cytosol] | several | 3.6.3.34 | - | -
Fe-enterobactin reduction (Fe(III)-unloading) | FADH2 + 2 Fe-enterobactin => 2 Enterochelin + FAD + 2 Fe2+ + 2 H+ | cytosol | - | - | -
Iron (Fe+2) transport out via proton antiport (periplasm) | Fe2+ [cytosol] + H+ [periplasm] => H+ [cytosol] + Fe2+ [periplasm] | several | - | WP_015335760.1 | -
Iron (II) transport via ABC system (periplasm) | ATP [cytosol] + H2O [cytosol] + Fe2+ [periplasm] => ADP [cytosol] + Fe2+ [cytosol] + H+ [cytosol] + Phosphate [cytosol] | several | - | WP_015337641.1 or WP_015337745.1 | -
Iron (+2) transport in via permease (no H+) | Fe2+ [periplasm] => Fe2+ [cytosol] | several | - | WP_015338039.1 | -
Enterochelin transport (secretion periplasm) | Enterochelin [periplasm] + H+ [periplasm] => H+ [cytosol] + Enterochelin [extracellular space] | several | - | - | -
Sodium proton antiporter (H:NA is 1.5) (periplasm) | 2 Sodium [cytosol] + 3 H+ [periplasm] => 3 H+ [cytosol] + 2 Sodium [periplasm] | several | - | WP_015335898.1 | -
Sodium transport out via proton antiport (cytoplasm to periplasm) | Sodium [cytosol] + H+ [periplasm] => H+ [cytosol] + Sodium [periplasm] | several | - | WP_015338074.1 | -
Ammonia reversible transport (periplasm) | Ammonium [periplasm] <=> Ammonium [cytosol] | several | - | none (spontaneous) | -
Nickle (Ni+2) transport out via proton antiport (periplasm) | Nickel [cytosol] + H+ [periplasm] => H+ [cytosol] + Nickel [periplasm] | several | - | WP_015335760.1 | -
Salmochelin S4 Fe III transport via ABC system periplasm | ATP [cytosol] + H2O [cytosol] + Salmochelin-S4-Fe-III [periplasm] => ADP [cytosol] + H+ [cytosol] + Phosphate [cytosol] + Salmochelin-S4-Fe-III [cytosol] | several | - | - | -
Salmochelin S4 Fe III reduction Fe III unloading | FADH2 + 2 Salmochelin-S4-Fe-III => FAD + 2 Fe2+ + 2 H+ + 2 Salmochelin-S4 | cytosol | - | - | -
Salmochelin S4 transport secretion periplasm | H+ [periplasm] + Salmochelin-S4 [periplasm] => H+ [cytosol] + Salmochelin-S4 [extracellular space] | several | - | - | -
Sulfate transport in via proton symport (periplasm to cytoplasm) | H+ [periplasm] + Sulfate [periplasm] => H+ [cytosol] + Sulfate [cytosol] | several | - | WP_015336652.1 | -
Cadmium (Cd+2) transport out via proton antiport (periplasm) | Cadmium [cytosol] + H+ [periplasm] => H+ [cytosol] + Cadmium [periplasm] | several | - | WP_015335760.1 | -
Cadmium (+2) transport in via permease (no H+) | Cadmium [periplasm] => Cadmium [cytosol] | several | - | WP_015338039.1 | -
Cobalt (Co+2) transport out via proton antiport (periplasm) | Co2+ [cytosol] + H+ [periplasm] => H+ [cytosol] + Co2+ [periplasm] | several | - | WP_015335760.1 | -
Cobalt transport in via permease (no H+) | Co2+ [periplasm] => Co2+ [cytosol] | several | - | WP_015338039.1 | -
Copper (Cu+2) ABC transporter (periplasm) | ATP [cytosol] + Cu2+ [cytosol] + H2O [cytosol] => ADP [cytosol] + H+ [cytosol] + Phosphate [cytosol] + Cu2+ [periplasm] | several | 3.6.3.4 | WP_015335171.1 | -
Copper transport in via permease (no H+) | Cu2+ [periplasm] => Cu2+ [cytosol] | several | - | WP_015338039.1 | -
Potassium transport in via proton symport (periplasm) | H+ [periplasm] + Potassium [periplasm] => H+ [cytosol] + Potassium [cytosol] | several | - | WP_015337143.1 or WP_015337206.1 or WP_015337209.1 | -
Potassium transport out via proton antiport (periplasm) | Potassium [cytosol] + H+ [periplasm] => H+ [cytosol] + Potassium [periplasm] | several | - | WP_015338041.1 or WP_015338074.1 | -
Manganese (Mn+2) transport out via proton antiport (periplasm) | Mn2+ [cytosol] + H+ [periplasm] => H+ [cytosol] + Mn2+ [periplasm] | several | - | WP_015335760.1 | -
Manganese transport in via permease (no H+) | Mn2+ [periplasm] => Mn2+ [cytosol] | several | - | WP_015338039.1 | -
Zinc (Zn+2) transport out via proton antiport (periplasm) | Zinc [cytosol] + H+ [periplasm] => H+ [cytosol] + Zinc [periplasm] | several | - | WP_015335760.1 | -
Zinc transport in via permease (no H+) | Zinc [periplasm] => Zinc [cytosol] | several | - | WP_015338039.1 | -
Zinc (Zn+2) transport via ABC system (periplasm) | ATP [cytosol] + H2O [cytosol] + Zinc [periplasm] => ADP [cytosol] + H+ [cytosol] + Phosphate [cytosol] + Zinc [cytosol] | several | 3.6.3.5 | WP_015335965.1 and WP_015337936.1 and WP_015337937.1 | -

Subsystem: Inorganic Ion Transport and Metabolism